TRNA-queuosine biosynthesis in Luteococcus japonicus LSP_Lj1

Class: tRNA modification. Proteins placed by automatic annotation (unreviewed entries).

Member: tRNA-guanosine(34) preQ1 transglycosylase (EC 2.4.2.29). Genes: tgt (FM114_07620, A0A1R4JIB1)
  7-aminomethyl-7-carbaguanine + guanosine(34) in tRNA = 7-aminomethyl-7-carbaguanosine(34) in tRNA + guanine [RHEA:24104]
